chlorophyll a biosynthesis II

Organism: Zea mays Tzi8
Source: MaizeGDB_E2P2_Tzi8 E2P2 pathway table (computationally predicted pathway/genome database)

Steps:
1. 3,8-divinyl chlorophyllide a + NADPH + H+ => chlorophyllide a + NADP+ (EC 1.3.1.75; RXN-5286)
   enzyme: 3,8-divinyl protochlorophyllide a 8-vinyl-reductase (NADPH), encoded by Zm00042ab017390, Zm00042ab236740
2. H+ + chlorophyllide a + geranylgeranyl diphosphate => geranylgeranyl chlorophyll a + diphosphate (EC 2.5.1.62; RXN-7663)
   enzyme: chlorophyll synthase, encoded by Zm00042ab299430
3. geranylgeranyl chlorophyll a + NADPH + H+ => dihydrogeranylgeranyl chlorophyll a + NADP+ (EC 1.3.1; RXN-7664)
   no enzyme is linked to this step in the database
4. dihydrogeranylgeranyl chlorophyll a + NADPH + H+ => tetrahydrogeranylgeranyl chlorophyll a + NADP+ (EC 1.3.1; RXN-7665)
   no enzyme is linked to this step in the database
5. tetrahydrogeranylgeranyl chlorophyll a + NADPH + H+ => chlorophyll a + NADP+ (EC 1.3.1; RXN-7666)
   no enzyme is linked to this step in the database

Genes (3): Zm00042ab017390, Zm00042ab236740, Zm00042ab299430

Identifier: PWY-5064
Pathway class: Chlorophyll a Biosynthesis
Linked pathways: geranylgeranyl diphosphate -> geranylgeranyl diphosphate biosynthesis
Evidence in the reference record: computational

Summary (from the reference record of this pathway):
General Information: Chlorophyll a (Chla) and chlorophyll b (Chlb) are the light harvesting pigments that function to capture photons and transfer them to the reaction centers. Chla and Chlb share the same structure except for the side chain at C-7 which is a methyl group in Chla and a formyl group in Chlb. This pathway describes the biosynthesis of Chla biosynthesis via the esterification of chlorophyllide a with geranylgeranyl diphosphate diphosphate. This esterification step is followed by several steps of reduction leading to the formation of chlorophyll a [PMID 9492312].
